Gut microbiome atlas model msp_1209: Valine, leucine and isoleucine degradation
Organism: unclassified Alistipes (metagenomic species pangenome msp_1209)
7 reactions.
The model file names no subsystems; reactions are grouped by the subsystem or pathway that their identifiers have in BiGG, VMH, KEGG or MetaCyc, so a group may be only a fragment of its pathway.

reaction | equation | compartment | EC | gene rule | PMID
(R)-2-Methyl-3-oxopropanoyl-CoA CoA-carbonylmutase | L-methylmalonyl-CoA ⇌ Succinyl-CoA | cytosol | 5.4.99.2 | - | -
L-Leucine:2-oxoglutarate aminotransferase | 2-Oxoglutarate + L-Leucine ⇌ L-Glutamate + 4MOP | cytosol | 2.6.1.42, 2.6.1.6, 2.6.1.67 | - | -
L-Valine:2-oxoglutarate aminotransferase | 2-Oxoglutarate + L-Valine ⇌ L-Glutamate + 3-Methyl-2-oxobutanoate | cytosol | 2.6.1.42, 2.6.1.6 | - | -
L-Isoleucine:2-oxoglutarate aminotransferase | 2-Oxoglutarate + L-Isoleucine ⇌ L-Glutamate + 3MOP | cytosol | 2.6.1.42 | - | -
Propanoyl-CoA:carbon-dioxide ligase (ADP-forming) | ATP + Propionyl-CoA + H2CO3 → ADP + Phosphate + H+ + D-methylmalonyl-CoA | cytosol | 6.4.1.3 | - | -
(S)-Methylmalonate semialdehyde:NAD+ oxidoreductase | H2O + NAD + 3-Oxo-2-methylpropanoate → NADH + 2 H+ + Methylmalonate | cytosol | 1.2.1.3 | - | -
3-Methylbutanoyl-CoA:(acceptor) 2,3-oxidoreductase | FADH2 + Dimethylacryloyl-CoA → FAD + Isovaleryl-CoA | cytosol | 1.3.99.3, 1.3.99.10 | - | -